AGORA2 Mitsuokella jalaludinii ERR1022286: Alanine and aspartate metabolism
Organism: Mitsuokella jalaludinii ERR1022286
7 reactions and 9 genes.
Reactions are grouped by the subsystem they have in other AGORA2 strains.

1. Alanine Racemase (ALAR), EC 5.1.1.1
   L-alanine <-> D-alanine  (cytoplasm)
   Genes: ERR1022286.contigs.RAST.CDS.126

2. D-alanine--D-alanine ligase (EC 6.3.2.4) (ALAALA)
   2 D-alanine + ATP -> ADP + D-Alanyl-D-alanine + H+ + phosphate  (cytoplasm)

3. L-Asparagine Amidohydrolase / Cyanoamino Acid Metabolism / Nitrogen Metabolism Ec:3.5.1.1 Ec:3.5.1.38 (r0127)
   L-asparagine + H2O -> L-aspartate + Ammonium  (cytoplasm)
   Genes: ERR1022286.contigs.RAST.CDS.167 or ERR1022286.contigs.RAST.CDS.431

4. Argininosuccinate Synthase (ARGSS), EC 6.3.4.5
   L-aspartate + ATP + L-citrulline -> AMP + N(omega)-(L-Arginino)succinate + H+ + Diphosphate  (cytoplasm)
   Genes: ERR1022286.contigs.RAST.CDS.965

5. Argininosuccinate Lyase (ARGSL), EC 4.3.2.1
   N(omega)-(L-Arginino)succinate <-> L-arginine + Fumarate  (cytoplasm)
   Genes: ERR1022286.contigs.RAST.CDS.964

6. L-aspartase (ASPT), EC 4.3.1.1
   L-aspartate -> Fumarate + Ammonium  (cytoplasm)
   Genes: ERR1022286.contigs.RAST.CDS.1018

7. Aspartate Transaminase (ASPTA), EC 2.6.1.1
   2-Oxoglutarate + L-aspartate <-> L-glutamate + Oxaloacetate  (cytoplasm)
   Genes: ERR1022286.contigs.RAST.CDS.946 or ERR1022286.contigs.RAST.CDS.1618 or ERR1022286.contigs.RAST.CDS.2178

Genes: ERR1022286.contigs.RAST.CDS.126, ERR1022286.contigs.RAST.CDS.964, ERR1022286.contigs.RAST.CDS.965, ERR1022286.contigs.RAST.CDS.1018, ERR1022286.contigs.RAST.CDS.946, ERR1022286.contigs.RAST.CDS.1618, ERR1022286.contigs.RAST.CDS.2178, ERR1022286.contigs.RAST.CDS.167, ERR1022286.contigs.RAST.CDS.431